Phenylalanine metabolism in Brevundimonas diminuta 470 4
Subsystem of AGORA2 Brevundimonas diminuta 470 4, a genome-scale metabolic model of Brevundimonas diminuta 470 4, version 2.01. It holds 15 reactions and 16 genes.

1. 3-deoxy-D-arabino-heptulosonate 7-phosphate synthetase (DDPA), EC 4.1.2.15
   D-Erythrose 4-phosphate + H2O + Phosphoenolpyruvate -> 2-Dehydro-3-deoxy-D-arabino-heptonate 7-phosphate + phosphate  (cytosol)
   Genes: unknown genes and g.29103.CDS.2245

2. 3-dehydroquinate synthase (DHQS), EC 4.2.3.4
   2-Dehydro-3-deoxy-D-arabino-heptonate 7-phosphate -> 3-Dehydroquinate + phosphate  (cytosol)
   Genes: g.29103.CDS.1217

3. 3-dehydroquinate dehydratase, irreversible (DHQTi), EC 4.2.1.10
   3-Dehydroquinate -> 3-Dehydroshikimate + H2O  (cytosol)
   Genes: g.29103.CDS.2274

4. shikimate dehydrogenase (SHK3Dr), EC 1.1.1.25
   3-Dehydroshikimate + H+ + NADPH <-> NADP+ + Shikimate  (cytosol)
   Genes: g.29103.CDS.176

5. shikimate kinase (SHKK), EC 2.7.1.71
   ATP + Shikimate -> ADP + H+ + Shikimate 5-phosphate  (cytosol)
   Genes: 1035191.3.1168_1.peg

6. 3-phosphoshikimate 1-carboxyvinyltransferase (PSCVT), EC 2.5.1.19
   Phosphoenolpyruvate + Shikimate 5-phosphate <-> 5-O-(1-Carboxyvinyl)-3-phosphoshikimate + phosphate  (cytosol)
   Genes: 1035191.3.2835.peg

7. chorismate synthase (CHORS), EC 4.2.3.5
   5-O-(1-Carboxyvinyl)-3-phosphoshikimate -> chorismate + phosphate  (cytosol)
   Genes: 1035191.3.1184_9.peg

8. chorismate mutase (CHORM), EC 5.4.99.5
   chorismate -> Prephenate  (cytosol)
   Genes: 1035191.3.2129_10.peg

9. L-arogenate:2-oxoglutarate aminotransferase (LARGNAT), EC 2.6.1.57
   L-Arogenate + Oxaloacetate <-> L-aspartate + Prephenate  (cytosol)
   Genes: 1035191.3.2136_21.peg or 1035191.3.2351_17_20.peg or 1035191.3.2351_17_20.peg or 1035191.3.814_21.peg or 1035191.3.820_21.peg

10. prephenate dehydratase (PPNDH), EC 4.2.1.51
   H+ + Prephenate -> CO2 + H2O + keto-phenylpyruvate  (cytosol)
   Genes: 1035191.3.2128_13.peg

11. Phenylalanine Transaminase (PHETA1), EC 2.6.1.1, 2.6.1.42, 2.6.1.5, 2.6.1.57, 2.6.1.58, 2.6.1.9
   2-Oxoglutarate + L-phenylalanine <-> L-glutamate + keto-phenylpyruvate  (cytosol)
   Genes: 1035191.3.2136_21.peg or 1035191.3.2351_17_20.peg or 1035191.3.2351_17_20.peg or 1035191.3.814_21.peg or 1035191.3.820_21.peg

12. Phenylpyruvate:Oxygen Oxidoreductase (Hydroxylating, Decarboxylating) (PPOR), EC 1.13.11.27
   O2 + keto-phenylpyruvate -> 2-Hydroxyphenylacetate + CO2  (cytosol)
   Genes: g.29103.CDS.1547 or g.29103.CDS.1547

13. L-Phenylalanine,tetrahydrobiopterin:oxygen oxidoreductase (PHE4MO), EC 1.14.16.1
   O2 + L-phenylalanine + 5,6,7,8-tetrahydrobiopterin -> 6,7-dihydrobiopterin + H2O + L-tyrosine  (cytosol)
   Genes: g.29103.CDS.1936

14. L-Phenylalanine, Tetrahydrobiopterin:Oxygen Oxidoreductase (4-Hydroxylating) (PHETHPTOX2)
   O2 + L-phenylalanine + 5,6,7,8-tetrahydrobiopterin -> 4a-hydroxytetrahydrobiopterin + L-tyrosine  (cytosol)
   Genes: g.29103.CDS.1936

15. L-Phenylalanine Carboxy-Lyase (PHYCBOXL), EC 4.1.1.28, 4.1.1.53
   H+ + L-phenylalanine -> CO2 + 2-phenylethanamine  (cytosol)
   Genes: g.29103.CDS.2126